KEGG_RIBONUCLEASE_P/MRP_PROTEIN_SUBUNIT_POP1
Populus trichocarpa, PlantGSEA

ribonuclease P/MRP protein subunit POP1

Genes (1):
- Potri.002G194100
